Organism: Lutispora thermophila DSM 19022. Proteins placed by automatic annotation (unreviewed entries).

Sub-pathway: S-adenosylmethioninamine from S-adenosyl-L-methionine
Step 1 of 1: adenosylmethionine decarboxylase (EC 4.1.1.50). Genes: speD (SAMN02745176_00617, A0A1M6BZN5)
  S-adenosyl-L-methionine + H(+) = S-adenosyl 3-(methylsulfanyl)propylamine + CO2 [RHEA:15981]

Pathway: S-adenosylmethioninamine biosynthesis (amine and polyamine biosynthesis) in Lutispora thermophila DSM 19022.
